Organism: Xylanimonas allomyrinae. Proteins placed by automatic annotation (unreviewed entries).

Member: thymidylate synthase (EC 2.1.1.45). Genes: thyA (ET495_10335, A0A4P6EQ99)
  dUMP + (6R)-5,10-methylene-5,6,7,8-tetrahydrofolate = 7,8-dihydrofolate + dTMP [RHEA:12104]

Pathway: dTTP biosynthesis (pyrimidine metabolism) in Xylanimonas allomyrinae.
